IMP biosynthesis via salvage pathway in Streptococcus hillyeri

Class: Purine metabolism. Proteins placed by automatic annotation (unreviewed entries).

Sub-pathway: IMP from hypoxanthine
Step 1 of 1: hypoxanthine phosphoribosyltransferase (EC 2.4.2.8). Genes: hpt (EAF07_05395, A0A3L9DU79)
  GMP + diphosphate = guanine + 5-phospho-alpha-D-ribose 1-diphosphate [RHEA:25424]
  IMP + diphosphate = hypoxanthine + 5-phospho-alpha-D-ribose 1-diphosphate [RHEA:17973]
